volatile esters biosynthesis (during fruit ripening)

Organism: Zea mays CML322
Source: MaizeGDB_E2P2_CML322 E2P2 pathway table (computationally predicted pathway/genome database)

Steps:
1. butan-1-ol + acetyl-CoA => butyl acetate + coenzyme A (EC 2.3.1.84; RXN-12362)
   enzyme: alcohol O-acetyltransferase, encoded by Zm00025ab072880, Zm00025ab282500, Zm00025ab391010, Zm00025ab420450, Zm00025ab420460, Zm00025ab447870
2. benzyl alcohol + benzoyl-CoA => benzyl benzoate + coenzyme A (EC 2.3.1.196; RXN-6724)
   enzyme: benzyl alcohol O-benzoyltransferase, encoded by Zm00025ab026570, Zm00025ab027000, Zm00025ab027030, Zm00025ab046060, Zm00025ab091710, Zm00025ab116460, Zm00025ab173180, Zm00025ab182610, Zm00025ab236290, Zm00025ab288270, Zm00025ab393790, Zm00025ab401900, Zm00025ab401920
3. benzoyl-CoA + butan-1-ol => butyl benzoate + coenzyme A (EC 2.3.1.84; RXN-18667)
   no enzyme is linked to this step in the database
4. propanoyl-CoA + butan-1-ol => butyl propanoate + coenzyme A (EC 2.3.1.84; RXN-18668)
   no enzyme is linked to this step in the database
5. acetyl-CoA + propan-1-ol => propyl acetate + coenzyme A (EC 2.3.1.84; RXN-18669)
   no enzyme is linked to this step in the database
6. propanoyl-CoA + ethanol => ethyl propanoate + coenzyme A (EC 2.3.1.84; RXN-18670)
   no enzyme is linked to this step in the database
7. benzoyl-CoA + propan-1-ol => propyl benzoate + coenzyme A (EC 2.3.1.84; RXN-18671)
   no enzyme is linked to this step in the database

Genes (19): Zm00025ab072880, Zm00025ab282500, Zm00025ab391010, Zm00025ab420450, Zm00025ab420460, Zm00025ab447870, Zm00025ab026570, Zm00025ab027000, Zm00025ab027030, Zm00025ab046060, Zm00025ab091710, Zm00025ab116460, Zm00025ab173180, Zm00025ab182610, Zm00025ab236290, Zm00025ab288270, Zm00025ab393790, Zm00025ab401900, Zm00025ab401920

Identifier: PWY-6801
Synonyms: ethylene-stimulated fruit ester biosynthesis
Pathway class: Metabolic Clusters; Phenylpropanoid Derivative Biosynthesis
Expected taxonomic range: Viridiplantae
Expected taxonomic range: Viridiplantae
References: PMID 21450321, 9177311, 20189207

Summary (from the reference record of this pathway):
The plant hormone ethylene plays an important role in the fruit ripening stages of climacteric fruits. It triggers the formation of complex sets of flavor and aroma volatiles at specific stages of fruit ripening [PMID 9177311]. In kiwi fruits, volatile esters are formed by the action of acyltransferases belonging to BAHD (benzyl alcohol-acetyl-, anthocyanin-O-hydroxy-cinnamoyl-, anthranilate-N-hydroxycinnamoyl/benzoyl-, deacetyl-vindoline) superfamily. The BAHD proteins use Coenzyme A (CoA)-thioesters as acyl donors, and one sub group of alcohol acyltransferases produce volatile esters that are associated with fruity aroma. The alcohol acylation of ripening specific acyltransferases was molecularly analyzed [PMID 21450321]. The fruit ester profiles of the kiwifruit cultivars reach peak levels at the soft end of their eating firmness stage [PMID 9177311]. Methylsulfanyl alkanoate and benzoate esters are part of the volatile profiles of kiwifruit [PMID 20189207]. ethanol is the major alcohol detected in kiwi cultivars and nearly 50% of volatile esters are ethyl esters. About this pathway The changes of volatile profiles in response to ethylene is well researched, and the above pathway documents the volatile ester formation during specific fruit ripening stages. The substrate preferences of the alcohol acyltransferase (AAT) was analyzed and found to be variable in the AAT transcripts of kiwifruit. AT16 possessed benzoyl-CoA:alcohol O-acyltransferase activity and AT9 has an acetyl-CoA:alcohol O-acyltransferase activity. Although ethanol is the main alcohol in ripe kiwifruit, AT16 and AT9 were more reactive with n-butanol as compared to ethanol [PMID 21450321].
